A KEGG organism pathway
Organism: Tenebrio molitor (yellow mealworm) (Eukaryotes > Animals > Insects > Coleoptera)
The steps and any description are KEGG's general ones. This genome's genes are matched to them by orthology.
Only part of this genome's gene assignments is listed here.

Reaction sequence 1 (genes listed for only part of it)
1) L-Glutamate => 4-Aminobutanoate. L-Glutamate <=> 4-Aminobutanoate + CO2 (R00261, EC 4.1.1.15). Catalysed by glutamate decarboxylase: Gad1 (138123580).
2) 4-Aminobutanoate <=> Succinate semialdehyde. 4-Aminobutanoate + 2-Oxoglutarate <=> Succinate semialdehyde + L-Glutamate (R01648, EC 2.6.1.19). Catalysed by 4-aminobutyrate aminotransferase / (S)-3-amino-2-methylpropionate transaminase: 138125983, 138126051.
3) Succinate semialdehyde => Succinate. Reaction R00713 or R00714.

Further reactions
* L-Glutamine + 2-Oxoglutarate => L-Glutamate. 2 L-Glutamate + NAD+ <=> L-Glutamine + 2-Oxoglutarate + NADH + H+ (R00093, EC 1.4.1.14). Catalysed by glutamate synthase (NADH): 138131751.
* L-Glutamate => L-Glutamine. ATP + L-Glutamate + Ammonia <=> ADP + Orthophosphate + L-Glutamine (R00253, EC 6.3.1.2). Catalysed by glutamine synthetase: 138127309.
* L-Glutamine => Ammonia + L-Glutamate. L-Glutamine + H2O <=> L-Glutamate + Ammonia (R00256, EC 3.5.1.2, 6.3.5.5). Catalysed by glutaminase: GLS (138140022); carbamoyl-phosphate synthase / aspartate carbamoyltransferase / dihydroorotase: rudimentary (138127057).
* L-Glutamine => Carbamoyl phosphate. 2 ATP + L-Glutamine + HCO3- + H2O <=> 2 ADP + Orthophosphate + L-Glutamate + Carbamoyl phosphate (R00575, EC 6.3.5.5). Catalysed by carbamoyl-phosphate synthase / aspartate carbamoyltransferase / dihydroorotase: rudimentary.
* 2-Oxoglutaramate => 2-Oxoglutarate. 2-Oxoglutaramate + H2O <=> 2-Oxoglutarate + Ammonia (R00269, EC 3.5.1.3). Catalysed by omega-amidase: 138124782.
* L-Glutamine => D-Glucosamine 6-phosphate. L-Glutamine + D-Fructose 6-phosphate <=> L-Glutamate + D-Glucosamine 6-phosphate (R00768, EC 2.6.1.16). Catalysed by glutamine---fructose-6-phosphate transaminase (isomerizing): 138136388.
* (S)-1-Pyrroline-5-carboxylate <=> L-Glutamate. (S)-1-Pyrroline-5-carboxylate + NAD+ + 2 H2O <=> L-Glutamate + NADH + H+ (R00707, EC 1.2.1.88). Catalysed by 1-pyrroline-5-carboxylate dehydrogenase: P5CDh1 (138127551).
* (S)-1-Pyrroline-5-carboxylate <=> L-Glutamate. (S)-1-Pyrroline-5-carboxylate + NADP+ + 2 H2O <=> L-Glutamate + NADPH + H+ (R00708, EC 1.2.1.88). Catalysed by 1-pyrroline-5-carboxylate dehydrogenase: P5CDh1.
* L-Alanine <=> Pyruvate. L-Alanine + 2-Oxoglutarate <=> Pyruvate + L-Glutamate (R00258, EC 2.6.1.2). Catalysed by alanine transaminase: 138141363.
* L-Alanine => Pyruvate. L-Alanine + Glyoxylate <=> Pyruvate + Glycine (R00369, EC 2.6.1.44). Catalysed by alanine-glyoxylate transaminase / (R)-3-amino-2-methylpropionate-pyruvate transaminase: 138122195; alanine-glyoxylate transaminase / serine-glyoxylate transaminase / serine-pyruvate transaminase: 138126211, 138126213, 138126652, 138137787.
* 2-Oxosuccinamate => Oxaloacetate. 2-Oxosuccinamate + H2O <=> Oxaloacetate + Ammonia (R00348, EC 3.5.1.3). Catalysed by omega-amidase: 138124782.
* L-Aspartate <=> Oxaloacetate. L-Aspartate + 2-Oxoglutarate <=> Oxaloacetate + L-Glutamate (R00355, EC 2.6.1.1). Catalysed by aspartate aminotransferase, cytoplasmic: 138132215; aspartate aminotransferase, mitochondrial: Got2 (138130642).
* D-Aspartate => Oxaloacetate. D-Aspartate + H2O + Oxygen <=> Oxaloacetate + Ammonia + Hydrogen peroxide (R00359, EC 1.4.3.1). Catalysed by D-aspartate oxidase: Daao1 (138141591).
* L-Asparagine => L-Aspartate. L-Asparagine + H2O <=> L-Aspartate + Ammonia (R00485, EC 3.5.1.1). Catalysed by L-asparaginase / beta-aspartyl-peptidase: 138134982.
* L-Aspartate <=> L-Asparagine. ATP + L-Aspartate + L-Glutamine + H2O <=> AMP + Diphosphate + L-Asparagine + L-Glutamate (R00578, EC 6.3.5.4). Catalysed by asparagine synthase (glutamine-hydrolysing): AsnS (138130750).
* L-Aspartate => N6-(1,2-Dicarboxyethyl)-AMP. GTP + IMP + L-Aspartate <=> GDP + Orthophosphate + N6-(1,2-Dicarboxyethyl)-AMP (R01135, EC 6.3.4.4). Catalysed by adenylosuccinate synthase: Adss (138123184).
* N6-(1,2-Dicarboxyethyl)-AMP => Fumarate. N6-(1,2-Dicarboxyethyl)-AMP <=> Fumarate + AMP (R01083, EC 4.3.2.2). Catalysed by adenylosuccinate lyase: Adsl (138139478).
* L-Aspartate => N-Carbamoyl-L-aspartate. Carbamoyl phosphate + L-Aspartate <=> Orthophosphate + N-Carbamoyl-L-aspartate (R01397, EC 2.1.3.2). Catalysed by carbamoyl-phosphate synthase / aspartate carbamoyltransferase / dihydroorotase: rudimentary.
* L-Aspartate => N-(L-Arginino)succinate. ATP + L-Citrulline + L-Aspartate <=> AMP + Diphosphate + N-(L-Arginino)succinate (R01954, EC 6.3.4.5). Catalysed by argininosuccinate synthase: Ass (138136357).
* N-(L-Arginino)succinate => Fumarate. N-(L-Arginino)succinate <=> Fumarate + L-Arginine (R01086, EC 4.3.2.1). Catalysed by argininosuccinate lyase: Argl (138127267).

This pathway is Alanine, aspartate and glutamate metabolism - Tenebrio molitor (yellow mealworm).
KEGG pathway tmol00250
Class: Metabolism > Amino acid metabolism
